One subsystem of EMBL GEMs Candidatus Protochlamydia naegleriophila KNic, a genome-scale metabolic model of Candidatus Protochlamydia naegleriophila KNic: 3 reactions and 3 genes.
The model file names no subsystems; reactions are grouped by the subsystem or pathway that their identifiers have in BiGG, VMH, KEGG or MetaCyc, so a group may be only a fragment of its pathway.

- AMP + Inorganic triphosphate <-> ADP + Diphosphate in the cytosol. Adenylate kinase (Inorganic triphosphate) (EC 2.7.4.3), encoded by WP_051981919.1.
- ATP + Ammonium + UTP -> ADP + CTP + 2 H+ + Phosphate in the cytosol. CTP synthase  NH3 (EC 6.3.4.2), encoded by WP_032125451.1.
- H+ + H2O + 5-Methylcytosine <-> Ammonium + Thymine in the cytosol. 5-Methylcytosine aminohydrolase (EC 3.5.4.1), encoded by WP_059061171.1.

Genes: WP_051981919.1, WP_032125451.1, WP_059061171.1

Subsystem: Nucleotide Metabolism